Organism: Basidiobolus meristosporus CBS 931.73. Proteins placed by automatic annotation (unreviewed entries).

Sub-pathway: L-homocysteine from S-adenosyl-L-homocysteine
Step 1 of 1: adenosylhomocysteinase (EC 3.13.2.1). Genes: K493DRAFT_251929 (A0A1Y1Z9K3), K493DRAFT_332466 (A0A1Y1ZCZ0)
  S-adenosyl-L-homocysteine + H2O = L-homocysteine + adenosine [RHEA:21708]

Pathway: L-homocysteine biosynthesis (amino-acid biosynthesis) in Basidiobolus meristosporus CBS 931.73.
